A KEGG organism pathway
Organism: Enterobacter dykesii (Prokaryotes > Bacteria > Enterobacteria > Enterobacter)
The steps and any description are KEGG's general ones. This genome's genes are matched to them by orthology.

Reaction sequence 1
Step 1: Acetyl-CoA + Oxaloacetate <=> Citrate. Citrate + CoA <=> Acetyl-CoA + H2O + Oxaloacetate (R00351, EC 2.3.3.1). Catalysed by citrate synthase: F0320_05875.
Step 2: Citrate <=> cis-Aconitate. Citrate <=> cis-Aconitate + H2O (R01325, EC 4.2.1.3). Catalysed by aconitate hydratase 2 / 2-methylisocitrate dehydratase: acnB (F0320_03445), acnB (F0320_11275); aconitate hydratase A / 2-methylisocitrate dehydratase: acnA (F0320_11930).
Step 3: cis-Aconitate <=> Isocitrate. Isocitrate <=> cis-Aconitate + H2O (R01900, EC 4.2.1.3). Catalysed by aconitate hydratase 2 / 2-methylisocitrate dehydratase: acnB; aconitate hydratase A / 2-methylisocitrate dehydratase: acnA.
Step 4: Isocitrate => Glyoxylate. Isocitrate <=> Succinate + Glyoxylate (R00479, EC 4.1.3.1). Catalysed by isocitrate/methylisocitrate lyase: aceA (F0320_01075).
Step 5: Acetyl-CoA + Glyoxylate <=> (S)-Malate. (S)-Malate + CoA <=> Acetyl-CoA + H2O + Glyoxylate (R00472, EC 2.3.3.9). Catalysed by malate synthase: aceB (F0320_01070).
Step 6: (S)-Malate <=> Oxaloacetate. (S)-Malate + NAD+ <=> Oxaloacetate + NADH + H+ (R00342, EC 1.1.1.37). Catalysed by malate dehydrogenase: mdh (F0320_19320).

Further reactions
  Acetyl-CoA => Acetoacetyl-CoA. 2 Acetyl-CoA <=> CoA + Acetoacetyl-CoA (R00238, EC 2.3.1.9). Catalysed by acetyl-CoA C-acetyltransferase: F0320_08725, F0320_17575.
  2-Phosphoglycolate => Glycolate. 2-Phosphoglycolate + H2O <=> Glycolate + Orthophosphate (R01334, EC 3.1.3.18). Catalysed by phosphoglycolate phosphatase: gph (F0320_19945).
  Hydrogen peroxide => Oxygen. 2 Hydrogen peroxide <=> Oxygen + 2 H2O (R00009, EC 1.11.1.6). Catalysed by catalase: F0320_04195, katE (F0320_08585).
  Glyoxylate + L-Glutamate => 2-Oxoglutarate + Glycine. Glycine + 2-Oxoglutarate <=> Glyoxylate + L-Glutamate (R00372, EC 2.6.1.-). Catalysed by 2-aminoadipate transaminase: F0320_16680.
  Glyoxylate => Glycine. L-Alanine + Glyoxylate <=> Pyruvate + Glycine (R00369, EC 2.6.1.-). Catalysed by 2-aminoadipate transaminase: F0320_16680.
  Glycine => L-Serine. 5,10-Methylenetetrahydrofolate + Glycine + H2O <=> Tetrahydrofolate + L-Serine (R00945, EC 2.1.2.1). Catalysed by glycine hydroxymethyltransferase: glyA (F0320_16120).
  Hydroxypyruvate => D-Glycerate. D-Glycerate + NAD+ <=> Hydroxypyruvate + NADH + H+ (R01388, EC 1.1.1.81). Catalysed by glyoxylate/hydroxypyruvate/2-ketogluconate reductase: ghrB (F0320_00795); glyoxylate/hydroxypyruvate reductase: ghrA (F0320_07630).
  Hydroxypyruvate => D-Glycerate. D-Glycerate + NADP+ <=> Hydroxypyruvate + NADPH + H+ (R01392, EC 1.1.1.79, 1.1.1.81). Catalysed by glyoxylate/hydroxypyruvate/2-ketogluconate reductase: ghrB; glyoxylate/hydroxypyruvate reductase: ghrA.
  Glycine => Ammonia. Glycine + Tetrahydrofolate + NAD+ <=> 5,10-Methylenetetrahydrofolate + Ammonia + CO2 + NADH + H+ (R01221, EC 1.4.1.27). Catalysed by glycine cleavage system P protein (glycine dehydrogenase): gcvP (F0320_17730); dihydrolipoyl dehydrogenase: lpdA (F0320_03430); glycine cleavage system T protein (aminomethyltransferase): gcvT (F0320_17740); glycine cleavage system H protein: gcvH (F0320_17735).
  Formate <=> CO2. Formate + NAD+ <=> H+ + CO2 + NADH (R00519, EC 1.17.1.9). Catalysed by formate dehydrogenase major subunit: fdnG (F0320_21370); formate dehydrogenase iron-sulfur subunit: fdxH (F0320_21375); formate dehydrogenase subunit gamma: fdoI (F0320_21380).
  Glycolate <=> Glyoxylate. Glycolate + NADP+ <=> Glyoxylate + NADPH + H+ (R00465, EC 1.1.1.79). Catalysed by glyoxylate/hydroxypyruvate/2-ketogluconate reductase: ghrB; glyoxylate/hydroxypyruvate reductase: ghrA.
  L-Glutamate => L-Glutamine. ATP + L-Glutamate + Ammonia <=> ADP + Orthophosphate + L-Glutamine (R00253, EC 6.3.1.2). Catalysed by glutamine synthetase: glnA (F0320_21450).
  D-Glycerate <=> 2-Hydroxy-3-oxopropanoate. D-Glycerate + NAD+ <=> 2-Hydroxy-3-oxopropanoate + NADH + H+ (R01745, EC 1.1.1.60). Catalysed by 2-hydroxy-3-oxopropionate reductase: garR (F0320_18825).
  D-Glycerate <=> 2-Hydroxy-3-oxopropanoate. D-Glycerate + NADP+ <=> 2-Hydroxy-3-oxopropanoate + NADPH + H+ (R01747, EC 1.1.1.60). Catalysed by 2-hydroxy-3-oxopropionate reductase: garR.
  D-Glycerate => 2-Phospho-D-glycerate. D-Glycerate + ATP <=> 2-Phospho-D-glycerate + ADP (R08572, EC 2.7.1.165). Catalysed by glycerate 2-kinase: F0320_17315.
  Acetate => Acetyl-CoA. ATP + Acetate + CoA <=> AMP + Diphosphate + Acetyl-CoA (R00235, EC 6.2.1.1). Catalysed by acetyl-CoA synthetase: acs (F0320_01520).
  4-Hydroxy-2-oxoglutarate <=> Pyruvate + Glyoxylate (R00470, EC 4.1.3.42). Catalysed by 2-dehydro-3-deoxyphosphogluconate aldolase / (4S)-4-hydroxy-2-oxoglutarate aldolase: kdgA (F0320_13090).
  N-Formylderivatives => Formate. 10-Formyltetrahydrofolate + H2O <=> Formate + Tetrahydrofolate (R00944, EC 3.5.1.10). Catalysed by formyltetrahydrofolate deformylase: purU (F0320_12295).

This pathway is Glyoxylate and dicarboxylate metabolism - Enterobacter dykesii.
KEGG pathway edy00630
Class: Metabolism > Carbohydrate metabolism

Modules complete in this genome
  Glyoxylate cycle (M00012)
  Glycine cleavage system (M00621)
